A KEGG organism pathway
Organism: Thioclava electrotropha (Prokaryotes > Bacteria > Alphaproteobacteria > Thioclava)
Genes are placed on KEGG's reference pathway by orthology. The organism may not use every step.

[Reactions]
* Chloroacetaldehyde => Chloroacetic acid. Chloroacetaldehyde + NAD+ + H2O <=> Chloroacetic acid + NADH + H+ (R05286, EC 1.2.1.3). Catalysed by aldehyde dehydrogenase (NAD+): AKL02_001860, AKL02_006145, AKL02_014110, AKL02_018940.
* Chloroacetic acid => Glycolate. Chloroacetic acid + H2O <=> Glycolate + Hydrochloric acid (R05287, EC 3.8.1.2). Catalysed by 2-haloacid dehalogenase: AKL02_009295, AKL02_014380.
* trans-3-Chloro-2-propene-1-ol => trans-3-Chloroallyl aldehyde. trans-3-Chloro-2-propene-1-ol + NAD+ <=> trans-3-Chloroallyl aldehyde + NADH + H+ (R05233, EC 1.1.1.1). Catalysed by S-(hydroxymethyl)glutathione dehydrogenase / alcohol dehydrogenase: AKL02_013980.
* trans-3-Chloroallyl aldehyde => trans-3-Chloroacrylic acid. trans-3-Chloroallyl aldehyde + H2O <=> trans-3-Chloroacrylic acid + 2 H+ (R05237, EC 1.2.1.3). Catalysed by aldehyde dehydrogenase (NAD+): AKL02_001860, AKL02_006145, AKL02_014110, AKL02_018940.
* cis-3-Chloro-2-propene-1-ol => cis-3-Chloroallyl aldehyde. cis-3-Chloro-2-propene-1-ol + NAD+ <=> cis-3-Chloroallyl aldehyde + NADH + H+ (R05234, EC 1.1.1.1). Catalysed by S-(hydroxymethyl)glutathione dehydrogenase / alcohol dehydrogenase: AKL02_013980.
* cis-3-Chloroallyl aldehyde => cis-3-Chloroacrylic acid. cis-3-Chloroallyl aldehyde + H2O <=> cis-3-Chloroacrylic acid + 2 H+ (R05238, EC 1.2.1.3). Catalysed by aldehyde dehydrogenase (NAD+): AKL02_001860, AKL02_006145, AKL02_014110, AKL02_018940.

[Other genes on the map]
* AKL02_000855: HAD family phosphatase

The pathway described above: Chloroalkane and chloroalkene degradation - Thioclava electrotropha
KEGG pathway tec00625
Class: Metabolism > Xenobiotics biodegradation and metabolism
